Pathway: Galactose metabolism - Bos indicus (zebu cattle)
KEGG pathway biu00052
Organism: Bos indicus (zebu cattle) (Eukaryotes > Animals > Mammals > Artiodactyla)
Genes are placed on KEGG's reference pathway by orthology. The organism may not use every step.
Class: Metabolism > Carbohydrate metabolism

Galactose degradation, Leloir pathway, galactose => alpha-D-glucose-1P (module M00632, complete in this genome):
(1) D-Galactose <=> alpha-D-Galactose (R10619, EC 5.1.3.3). Catalysed by aldose 1-epimerase: GALM (109565996).
(2) alpha-D-Galactose => alpha-D-Galactose 1-phosphate. ATP + alpha-D-Galactose <=> ADP + alpha-D-Galactose 1-phosphate (R01092, EC 2.7.1.6). Catalysed by galactokinase: GALK1 (109573352).
(3) alpha-D-Galactose 1-phosphate + UDP-glucose <=> UDP-alpha-D-galactose + D-Glucose 1-phosphate. UDP-glucose + alpha-D-Galactose 1-phosphate <=> D-Glucose 1-phosphate + UDP-alpha-D-galactose (R00955, EC 2.7.7.12). Catalysed by UDPglucose--hexose-1-phosphate uridylyltransferase: GALT (109563196).
(4) UDP-alpha-D-galactose <=> UDP-glucose. UDP-glucose <=> UDP-alpha-D-galactose (R00291, EC 5.1.3.2). Catalysed by UDP-glucose 4-epimerase: GALE (109573912).

Further reactions:
* D-Galactose <=> Galactitol. D-Galactose + NADH + H+ <=> Galactitol + NAD+ (R01093, EC 1.1.1.21). Catalysed by aldehyde reductase: AKR1B1 (109557651), AKR1B10 (109557652).
* D-Tagatose 6-phosphate <=> D-Tagatose 1,6-bisphosphate. D-Tagatose 6-phosphate + ATP <=> D-Tagatose 1,6-bisphosphate + ADP (R03236, EC 2.7.1.11). Catalysed by 6-phosphofructokinase 1: PFKM (109559166), PFKL (109561060), PFKP (109568096).
* D-Tagatose 6-phosphate <=> D-Tagatose 1,6-bisphosphate. CTP + D-Tagatose 6-phosphate <=> CDP + D-Tagatose 1,6-bisphosphate (R03237, EC 2.7.1.11). Catalysed by 6-phosphofructokinase 1: PFKM, PFKL, PFKP.
* D-Tagatose 6-phosphate <=> D-Tagatose 1,6-bisphosphate. UTP + D-Tagatose 6-phosphate <=> UDP + D-Tagatose 1,6-bisphosphate (R03238, EC 2.7.1.11). Catalysed by 6-phosphofructokinase 1: PFKM, PFKL, PFKP.
* D-Tagatose 6-phosphate <=> D-Tagatose 1,6-bisphosphate. ITP + D-Tagatose 6-phosphate <=> IDP + D-Tagatose 1,6-bisphosphate (R03239, EC 2.7.1.11). Catalysed by 6-phosphofructokinase 1: PFKM, PFKL, PFKP.
* D-Galactose <=> Galactitol. D-Galactose + NADPH + H+ <=> Galactitol + NADP+ (R01095, EC 1.1.1.21). Catalysed by aldehyde reductase: AKR1B1, AKR1B10.
* UDP-alpha-D-galactose => Lactose. UDP-alpha-D-galactose + D-Glucose <=> UDP + Lactose (R00503, EC 2.4.1.22). Catalysed by alpha-lactalbumin: LALBA (109558698); beta-1,4-galactosyltransferase 1: B4GALT1 (109563168); beta-1,4-galactosyltransferase 2: B4GALT2 (109556391).
* Lactose => alpha-D-Glucose + D-Galactose. Lactose + H2O <=> alpha-D-Glucose + D-Galactose (R01678, EC 3.2.1.108, 3.2.1.23). Catalysed by lactase-phlorizin hydrolase: LCT (109568203); beta-galactosidase: GLB1 (109576213).
* alpha-D-Glucose <=> alpha-D-Glucose 6-phosphate. ATP + alpha-D-Glucose <=> ADP + alpha-D-Glucose 6-phosphate (R01786, EC 2.7.1.1, 2.7.1.2). Catalysed by hexokinase: HKDC1 (109553626), HK1 (109553833), HK3 (109561886), 109565473, HK2 (109565895); glucokinase: GCK (109557544).
* alpha-D-Glucose 6-phosphate <=> alpha-D-Glucose. alpha-D-Glucose 6-phosphate + H2O <=> alpha-D-Glucose + Orthophosphate (R01788, EC 3.1.3.9). Catalysed by glucose-6-phosphatase: G6PC3 (109573874), G6PC1 (109574284), G6PC2 (109576447).
* alpha-D-Galactosyl-(1->3)-1D-myo-inositol <=> D-Galactose + myo-Inositol. alpha-D-Galactosyl-(1->3)-1D-myo-inositol + H2O <=> myo-Inositol + D-Galactose (R01194, EC 3.2.1.22). Catalysed by alpha-galactosidase: GLA (109555255).
* Raffinose => Sucrose. Raffinose + H2O <=> D-Galactose + Sucrose (R01103, EC 3.2.1.22). Catalysed by alpha-galactosidase: GLA.
* Sucrose => D-Glucose + D-Fructose. Sucrose + H2O <=> D-Fructose + D-Glucose (R00801, EC 3.2.1.10, 3.2.1.20, 3.2.1.48). Catalysed by sucrase-isomaltase: SI (109564411); maltase-glucoamylase: MGAM2 (109557962); lysosomal alpha-glucosidase: GAA (109574062); neutral alpha-glucosidase C: GANC (109564986).
* Melibiose => D-Galactose + D-Glucose. Melibiose + H2O <=> D-Galactose + D-Glucose (R01101, EC 3.2.1.22). Catalysed by alpha-galactosidase: GLA.
* Stachyose => D-Galactose + Raffinose. Stachyose + H2O <=> Raffinose + D-Galactose (R03634, EC 3.2.1.22). Catalysed by alpha-galactosidase: GLA.
* D-Gal alpha 1->6D-Gal alpha 1->6D-Glucose => Melibiose + D-Galactose. D-Gal alpha 1->6D-Gal alpha 1->6D-Glucose + H2O <=> D-Galactose + Melibiose (R05549, EC 3.2.1.22). Catalysed by alpha-galactosidase: GLA.
* D-Glucose 1-phosphate <=> UDP-glucose. UTP + D-Glucose 1-phosphate <=> Diphosphate + UDP-glucose (R00289, EC 2.7.7.9). Catalysed by UTP--glucose-1-phosphate uridylyltransferase: UGP2 (109566208).
* D-Glucose 1-phosphate <=> alpha-D-Glucose 6-phosphate (R00959, EC 5.4.2.2). Catalysed by phosphoglucomutase: PGM1 (109556207); phosphoglucomutase / phosphopentomutase: PGM2 (109560393).
* 3-beta-D-Galactosyl-sn-glycerol <=> Glycerol + D-Galactose. 3-beta-D-Galactosyl-sn-glycerol + H2O <=> D-Galactose + Glycerol (R01104, EC 3.2.1.22). Catalysed by alpha-galactosidase: GLA.
* Epimelibiose <=> D-Mannose + D-Galactose. Epimelibiose + H2O <=> D-Mannose + D-Galactose (R01329, EC 3.2.1.22). Catalysed by alpha-galactosidase: GLA.
* Melibiitol <=> D-Sorbitol + D-Galactose. Melibiitol + H2O <=> D-Sorbitol + D-Galactose (R02926, EC 3.2.1.22). Catalysed by alpha-galactosidase: GLA.

Modules complete in this genome:
* Galactose degradation, Leloir pathway, galactose => alpha-D-glucose-1P (M00632)
* UDP-Gal biosynthesis, Gal => UDP-Gal (M00554)
